Organism: Arabidopsis thaliana
Source: MapMan bin assignment (PLAZA 5.0)

Genes assigned to this bin (1):
- POLH (Y-family DNA polymerase H)

MapMan bin: DNA damage response > DNA repair polymerase activities > DNA polymerase eta (POLH)
Identifier: 14.2.1
Parent bin: DNA damage response > DNA repair polymerase activities
